L-methionine biosynthesis via de novo pathway in Campylobacter jejuni

Class: Amino-acid biosynthesis. Proteins placed by automatic annotation (unreviewed entries).

Sub-pathway: L-homoserine from L-aspartate
Step 2 of 3: aspartate-semialdehyde dehydrogenase (EC 1.2.1.11). Genes: asd (Q99PX5)
  L-aspartate 4-semialdehyde + phosphate + NADP(+) = 4-phospho-L-aspartate + NADPH + H(+) [RHEA:24284]
